Lipids in Thermoactinomyces vulgaris NRRL F 5595
Subsystem of EMBL GEMs Thermoactinomyces vulgaris NRRL F 5595, a genome-scale metabolic model of Thermoactinomyces vulgaris NRRL F 5595. It holds 6 reactions and 6 genes.
The model file names no subsystems; reactions are grouped by the subsystem or pathway that their identifiers have in BiGG, VMH, KEGG or MetaCyc, so a group may be only a fragment of its pathway.

reaction | equation | compartment | EC | gene rule | PMID
Acetyl CoA C acyltransferase  decanoyl CoA | Acetyl-CoA + Decanoyl CoA <-> 3-Oxododecanoyl-CoA + CoA | cytosol | 2.3.1.16 | WP_022737072.1 | -
Acetyl CoA C acyltransferase  dodecanoyl CoA | Acetyl-CoA + Dodecanoyl CoA n C120CoA <-> 3-Oxotetradecanoyl-CoA + CoA | cytosol | - | WP_022737072.1 | -
Acyl CoA dehydrogenase  2 methylbutnoyl CoA | O2 + 2 2-Methylbutanoyl-CoA -> 2 H2O + 2 Trans-2-Methylbut-2-enoyl-CoA | cytosol | 1.3.99.2 | WP_022736629.1 or WP_022737071.1 | -
Acyl CoA dehydrogenase  decanoyl CoA | NAD+ + Decanoyl CoA <-> Trans-Dec-2-enoyl-CoA + H+ + NADH | cytosol | 1.1.1, 1.3.99.3 | WP_022737344.1 or WP_054095801.1 | -
Acyl CoA dehydrogenase  dodecanoyl CoA | NAD+ + Dodecanoyl CoA n C120CoA <-> H+ + NADH + Trans Dodec 2 enoyl CoA | cytosol | - | WP_022737344.1 or WP_054095801.1 | -
3 hydroxyacyl CoA dehydrogenase | NAD+ + 3-Hydroxy-2-methylpropanoate -> H+ + NADH + S Methylmalonate semialdehyde | cytosol | - | WP_083465081.1 | -

Genes: WP_022737072.1, WP_022736629.1, WP_022737071.1, WP_022737344.1, WP_054095801.1, WP_083465081.1